# Phenylalanine, tyrosine and tryptophan biosynthesis - Wukongibacter baidiensis DY30321
KEGG pathway wbd00400
Organism: Wukongibacter baidiensis DY30321
The steps and any description are KEGG's general ones. This genome's genes are matched to them by orthology.
Only part of this genome's gene assignments is listed here.
Class: Metabolism > Amino acid metabolism

## Reactions
* 2-Dehydro-3-deoxy-D-arabino-heptonate 7-phosphate => 3-Dehydroquinate. 2-Dehydro-3-deoxy-D-arabino-heptonate 7-phosphate <=> 3-Dehydroquinate + Orthophosphate (R03083, EC 4.2.3.4). Catalysed by 3-dehydroquinate synthase: aroB (R9X47_20220).
